# Protein modification > phosphorylation > protein kinase (NEK)

Organism: Chenopodium quinoa
Source: MapMan bin assignment (MapMan store resource 546)

Genes assigned to this bin (10):
aur62000097-ra aur62001028-ra aur62001544-ra aur62004924-ra aur62011983-ra aur62019271-ra aur62020239-ra aur62024385-ra aur62025969-ra aur62032295-ra

Identifier: 18.4.14
Parent bin: Protein modification > phosphorylation
